A KEGG organism pathway
Organism: Lagenorhynchus albirostris (white-beaked dolphin) (Eukaryotes > Animals > Mammals > Artiodactyla)
Derived from the reference map by orthology, which does not show that the pathway is active here.

[Genes]
* DNTT (132507320): DNA nucleotidylexotransferase [K00977; EC 2.7.7.31]
* CD38 (132519942): ADP-ribosyl cyclase 1 [K01242; EC 3.2.2.6, 2.4.99.20]
* MME (132520366): neprilysin [K01389; EC 3.4.24.11]
* TNF (132528203): tumor necrosis factor superfamily, member 2 [K03156]
* CD55 (132509377): decay accelerating factor [K04006]
* CD59 (132525874): CD59 antigen [K04008]
* 132530794: CD59 antigen [K04008]
* CR1 (132515393): complement component (3b/4b) receptor 1 [K04011]
* CR2 (132509365): complement receptor type 2 [K04012]
* IL1A (132531332): interleukin 1 alpha [K04383]
* IL1R1 (132531545): interleukin 1 receptor type I [K04386]
* IL1R2 (132531696): interleukin 1 receptor type II [K04387]
* CD14 (132517124): monocyte differentiation antigen CD14 [K04391]
* IL1B (132531226): interleukin 1 beta [K04519]
* 132517895: interleukin 3 [K04736]
* IL3RA (132513933): interleukin 3 receptor alpha [K04737]
* IL6R (132513386): interleukin 6 receptor [K05055]
* IL11RA (132523739): interleukin 11 receptor alpha [K05056]
* CSF3R (132516276): granulocyte colony-stimulating factor receptor [K05061]
* CSF2RA (132513303): granulocyte-macrophage colony-stimulating factor receptor alpha [K05066]
* IL5RA (132527697): interleukin 5 receptor alpha [K05067]
* IL2RA (132504031): interleukin 2 receptor alpha [K05068]
* IL4R (132504734): interleukin 4 receptor [K05071]
* IL7R (132518005): interleukin 7 receptor [K05072]
* 132505924: interleukin 9 receptor [K05073]
* EPOR (132518687): erythropoietin receptor [K05079]
* CSF1R (132517208): macrophage colony-stimulating factor 1 receptor [K05090; EC 2.7.10.1]
* KIT (132519344): proto-oncogene tyrosine-protein kinase Kit [K05091; EC 2.7.10.1]
* FLT3 (132508987): fms-related tyrosine kinase 3 [K05092; EC 2.7.10.1]
* IL6 (132524295): interleukin 6 [K05405]
* IL11 (132510198): interleukin 11 [K05417]
* CSF3 (132510835): granulocyte colony-stimulating factor [K05423]
* CSF2 (132518229): granulocyte-macrophage colony-stimulating factor [K05427]
* IL5 (132518231): interleukin 5 [K05428]
* IL4 (132518235): interleukin 4 [K05430]
* IL7 (132508120): interleukin 7 [K05431]
* EPO (132505544): erythropoietin [K05437]
* CSF1 (132514546): macrophage colony-stimulating factor 1 [K05453]
* FLT3LG (132510234): fms-related tyrosine kinase 3 ligand [K05454]
* KITLG (132528884): KIT ligand [K05461]
* CD44 (132525859): CD44 antigen [K06256]
* GP5 (132520547): platelet glycoprotein V [K06260]
* GP1BA (132511806): platelet glycoprotein Ib alpha chain [K06261]
* GP1BB (132504552): platelet glycoprotein Ib beta chain [K06262]
* GP9 (132527819): platelet glycoprotein IX [K06263]
* 132515911: T-cell surface glycoprotein CD1 [K06448]
* CD2 (132516007): T-cell surface glycoprotein CD2 [K06449]
* 132525414: T-cell surface glycoprotein CD3 epsilon chain [K06451]
* 132525416: T-cell surface glycoprotein CD3 gamma chain [K06452]
* CD4 (132529184): T-cell surface glycoprotein CD4 [K06454]
* CD5 (132525138): T-cell surface glycoprotein CD5 [K06455]
* CD8A (132531411): T-cell surface glycoprotein CD8 alpha chain [K06458]
* CD8B (132531508): T-cell surface glycoprotein CD8 beta chain [K06459]
* CD9 (132530056): CD9 antigen [K06460]
* 132505106: integrin alpha M [K06461]
* CD19 (132505896): B-lymphocyte antigen CD19 [K06465]
* 132525141: B-lymphocyte antigen CD20 [K06466]
* CD22 (132509709): CD22 antigen [K06467]
* 132520504: signal transducer CD24-like [K06469]
* CD34 (132509461): CD34 antigen [K06474]
* ITGA2B (132511329): (RefSeq) integrin alpha-IIb [K06476]
* ITGA1 (132516806): integrin alpha 1 [K06480]
* ITGA2 (132516809): integrin alpha 2 [K06481]
* ITGA3 (132512085): integrin alpha 3 [K06482]
* ITGA4 (132521736): integrin alpha 4 [K06483]
* ITGA5 (132529468): integrin alpha 5 [K06484]
* ITGA6 (132522296): integrin alpha 6 [K06485]
* ITGB3 (132511544): integrin beta 3 [K06493]
* TFRC (132521124): transferrin receptor [K06503]
* THPO (132521048): thrombopoietin [K06854]
* ANPEP (132525672): aminopeptidase N [K11140; EC 3.4.11.2]

Name of this pathway: Hematopoietic cell lineage - Lagenorhynchus albirostris (white-beaked dolphin)
KEGG pathway lalb04640
Class: Organismal Systems > Immune system
